Pathway: Non-homologous end-joining - Blastomyces gilchristii
KEGG pathway bgh03450
Organism: Blastomyces gilchristii (Eukaryotes > Fungi > Ascomycetes > Eurotiomycetes)
The steps and any description are KEGG's general ones. This genome's genes are matched to them by orthology.
Class: Genetic Information Processing > Replication and repair

[Genes]
  BDBG_08444: ATP-dependent DNA helicase II subunit 1 [K10884]
  BDBG_00401: ATP-dependent DNA helicase II subunit 2 [K10885]
  BDBG_05364: DNA repair protein [K10887; EC 3.1.-.-]
  BDBG_01513: DNA ligase (ATP) [K10777; EC 6.5.1.1]
  BDBG_07791: DNA ligase 4 [K10777; EC 6.5.1.1]
  BDBG_02279: DNA repair protein RAD50 [K10866; EC 3.6.-.-]
  BDBG_01624: double-strand break repair protein MRE11 [K10865]
  BDBG_06006: DNA polymerase IV [K10981; EC 2.7.7.7]
  BDBG_08059: DNA polymerase IV [K10981; EC 2.7.7.7]
  BDBG_06759: flap endonuclease 1 [K04799; EC 3.1.-.-]
